Organism: Roseiarcus fermentans. Proteins placed by automatic annotation (unreviewed entries).

Member: tRNA (guanine(46)-N(7))-methyltransferase (EC 2.1.1.33). Genes: trmB (DFR50_15029, A0A366EL47)
  guanosine(46) in tRNA + S-adenosyl-L-methionine = N(7)-methylguanosine(46) in tRNA + S-adenosyl-L-homocysteine [RHEA:42708]

Pathway: N(7)-methylguanine-tRNA biosynthesis (trna modification) in Roseiarcus fermentans.
